Flp/Tad pili in Porticoccaceae bacterium LTM1

Genome GCA_030252795.1 (Gammaproteobacteria); 1 of 12 orthologous groups present.

- TadD, Flp/Tad pilus assembly pilotin TadD, contains TPR repeats (COG5010): QP938_09480 (WIO73530.1, 127 aa)
Not found in this genome: CpaA (COG4960), CpaB (COG3745), CpaC (COG4964), CpaE (COG4963), CpaF (COG4962), Flp (COG3847), RcpB (COG6008), TadB (COG4965), TadC (COG2064), TadE (COG4961), TadF (COG6007)
